Pathway: Glycerophospholipid metabolism - Haploplasma axanthum
KEGG pathway aaxa00564
Organism: Haploplasma axanthum (Prokaryotes > Bacteria > Mycoplasmatota > Haploplasma)
The steps and any description are KEGG's general ones. This genome's genes are matched to them by orthology.
Class: Metabolism > Lipid metabolism

Reactions
  Phosphatidate => CDP-diacylglycerol. CTP + Phosphatidate <=> Diphosphate + CDP-diacylglycerol (R01799, EC 2.7.7.41). Catalysed by phosphatidate cytidylyltransferase: cdsA (NCTC10138_00619).
  1,2-Diacyl-sn-glycerol => Phosphatidate. ATP + 1,2-Diacyl-sn-glycerol <=> ADP + Phosphatidate (R02240, EC 2.7.1.107). Catalysed by diacylglycerol kinase (ATP): dagK_1 (NCTC10138_00564), dagK_2 (NCTC10138_01592).
  sn-Glycero-3-phosphocholine => sn-Glycerol 3-phosphate + Choline. sn-Glycero-3-phosphocholine + H2O <=> Choline + sn-Glycerol 3-phosphate (R01030, EC 3.1.4.46). Catalysed by glycerophosphoryl diester phosphodiesterase: glpQ (NCTC10138_01644), ugpQ_1 (NCTC10138_00216).
  sn-Glycerol 3-phosphate <=> Glycerone phosphate. sn-Glycerol 3-phosphate + NAD+ <=> Glycerone phosphate + NADH + H+ (R00842, EC 1.1.1.94). Catalysed by glycerol-3-phosphate dehydrogenase (NAD(P)+): gpsA (NCTC10138_01076).
  1-Acyl-sn-glycerol 3-phosphate => Phosphatidate. Phosphatidate + CoA <=> 1-Acyl-sn-glycerol 3-phosphate + Acyl-CoA (R02241, EC 2.3.1.51). Catalysed by 1-acyl-sn-glycerol-3-phosphate acyltransferase: plsC (NCTC10138_01200).
  sn-Glycerol 3-phosphate <=> Glycerone phosphate. sn-Glycerol 3-phosphate + NADP+ <=> Glycerone phosphate + NADPH + H+ (R00844, EC 1.1.1.94). Catalysed by glycerol-3-phosphate dehydrogenase (NAD(P)+): gpsA.
  sn-Glycerol 3-phosphate => 1-Acyl-sn-glycerol 3-phosphate. Acyl phosphate + sn-Glycerol 3-phosphate <=> 1-Acyl-sn-glycerol 3-phosphate + Orthophosphate (R12241, EC 2.3.1.275). Catalysed by acyl phosphate:glycerol-3-phosphate acyltransferase: plsY (NCTC10138_01250).
  sn-Glycero-3-phosphoethanolamine => Ethanolamine + sn-Glycerol 3-phosphate. sn-Glycero-3-phosphoethanolamine + H2O <=> Ethanolamine + sn-Glycerol 3-phosphate (R01470, EC 3.1.4.46). Catalysed by glycerophosphoryl diester phosphodiesterase: glpQ, ugpQ_1.
  CDP-diacylglycerol => Phosphatidylglycerophosphate. CDP-diacylglycerol + sn-Glycerol 3-phosphate <=> CMP + Phosphatidylglycerophosphate (R01801, EC 2.7.8.5). Catalysed by CDP-diacylglycerol---glycerol-3-phosphate 3-phosphatidyltransferase: pgsA_1 (NCTC10138_01059).
  CDP-diacylglycerol + Phosphatidylglycerol => Cardiolipin. Phosphatidylglycerol + CDP-diacylglycerol <=> Cardiolipin + CMP (R02030, EC 2.7.8.41). Catalysed by cardiolipin synthase (CMP-forming): pgsA_2 (NCTC10138_01657).
  Phosphatidylglycerol => Cardiolipin. 2 Phosphatidylglycerol <=> Cardiolipin + Glycerol (R07390, EC 2.7.8.-). Catalysed by cardiolipin synthase A/B: NCTC10138_01257, cls (NCTC10138_01453).
